Organism: Desulfoluna spongiiphila. Proteins placed by automatic annotation (unreviewed entries).

Sub-pathway: iminoaspartate from L-aspartate (oxidase route)
Step 1 of 1: L-aspartate oxidase (EC 1.4.3.16). Genes: SAMN05216233_103297 (A0A1G5CZJ5)
  L-aspartate + O2 = iminosuccinate + H2O2 [RHEA:25876]

Sub-pathway: nicotinate D-ribonucleotide from nicotinate
Step 1 of 1: nicotinate phosphoribosyltransferase (EC 6.3.4.21). Genes: pncB (SAMN05216233_10656, A0A1G5EJH4)
  5-phospho-alpha-D-ribose 1-diphosphate + nicotinate + ATP + H2O = nicotinate beta-D-ribonucleotide + ADP + phosphate + diphosphate [RHEA:36163]

Sub-pathway: nicotinate D-ribonucleotide from quinolinate
Step 1 of 1: nicotinate-nucleotide diphosphorylase (carboxylating) (EC 2.4.2.19). Genes: SAMN05216233_10476 (A0A1G5DAJ1)
  nicotinate beta-D-ribonucleotide + CO2 + diphosphate = quinolinate + 5-phospho-alpha-D-ribose 1-diphosphate + 2 H(+) [RHEA:12733]

Sub-pathway: deamido-NAD(+) from nicotinate D-ribonucleotide
Step 1 of 1: nicotinate-nucleotide adenylyltransferase (EC 2.7.7.18). Genes: nadD (SAMN05216233_11855, A0A1G5I833)
  nicotinate beta-D-ribonucleotide + ATP + H(+) = deamido-NAD(+) + diphosphate [RHEA:22860]

Sub-pathway: NAD(+) from deamido-NAD(+) (L-Gln route)
Step 1 of 1: NAD(+) synthase (glutamine-hydrolyzing) (EC 6.3.5.1). Genes: nadE (SAMN05216233_11819, A0A1G5I749)
  deamido-NAD(+) + L-glutamine + ATP + H2O = L-glutamate + AMP + diphosphate + NAD(+) + H(+) [RHEA:24384]

Not placed at a step:
Other members. Genes: SAMN05216233_1333 (A0A1G5JM42)

Pathway: NAD(+) biosynthesis (cofactor biosynthesis) in Desulfoluna spongiiphila.
